Clusters of the STRING functional association network
Organism: Mesocricetus auratus
Each line gives the genes, then the name.

Tmem47, Tmem178a, Tmem94, Tmem88, Cpxm1 -> Mixed, incl. P53-induced protein, and Transmembrane protein 178A/B
Zglp1, Tal1, Tbx5, Mesp1, Cebpa, Gata6, Ripply2, Gata5, Lmo2, Gata2, Nkx2-5, Foxa3, Spi1, ENSMAUP00000007193, Runx3, Mesp2, Erg, Spib, Hand2, Tbx6, Runx1, Lmcd1, Pml, Alx1, Runx2, Msgn1, Cbfa2t3, Runx1-2, Cbfb, Tbx21, Trmt9b, Zfpm1, Runx1t1, Ldb1, Gfi1b, Trps1, Gata1, Ppm1d, Plekha7, Klf1 -> Mixed, incl. Zinc finger binding to DNA consensus sequence [AT]GATA[AG], and Runt domain
Tal1, Tbx5, Mesp1, Cebpa, Gata6, Gata5, Lmo2, Gata2, Nkx2-5, Foxa3, Spi1, ENSMAUP00000007193, Runx3, Erg, Spib, Hand2, Runx1, Lmcd1, Pml, Runx2, Cbfa2t3, Runx1-2, Cbfb, Tbx21, Trmt9b, Zfpm1, Runx1t1, Ldb1, Gfi1b, Trps1, Gata1, Ppm1d, Plekha7, Klf1 -> Mixed, incl. Granulocyte differentiation, and Runt domain
Tal1, Cebpa, Lmo2, Gata2, Spi1, ENSMAUP00000007193, Runx3, Erg, Spib, Runx1, Pml, Runx2, Cbfa2t3, Runx1-2, Cbfb, Tbx21, Zfpm1, Runx1t1, Ldb1, Gfi1b, Gata1, Ppm1d, Plekha7, Klf1 -> Mixed, incl. Granulocyte differentiation, and Runt domain
Tal1, Cebpa, Lmo2, Gata2, Spi1, ENSMAUP00000007193, Spib, Runx1, Pml, Cbfa2t3, Runx1-2, Zfpm1, Runx1t1, Ldb1, Gfi1b, Gata1, Klf1 -> Mixed, incl. Granulocyte differentiation, and Runx, central domain superfamily
Tal1, Lmo2, Gata2, ENSMAUP00000007193, Ldb1 -> Eosinophil fate commitment, and LIM interaction domain
ENSMAUP00000000828, Rnd3, Rock1, ENSMAUP00000013077, Ppp1cb, Rock2, Ppp1r12b, ENSMAUP00000022949, Ppp1r12c, Ppp1r12a -> cGMP-dependent protein kinase interacting domain, and Rho-dependent protein serine/threonine kinase activity
ENSMAUP00000000828, Ppp1cb, ENSMAUP00000022949, Ppp1r12c, Ppp1r12a -> cGMP-dependent protein kinase interacting domain, and PKC-activated protein phosphatase-1 inhibitor
Cebpa, Spib, Runx1, Cbfa2t3, Runx1-2, Runx1t1 -> NHR2-like, and Runx, central domain superfamily
Runx3, Erg, Runx2, Cbfb, Tbx21, Ppm1d, Plekha7 -> Mixed, incl. Runx inhibition domain, and Negative regulation of T-helper 2 cell cytokine production
Tbx5, Mesp1, Gata6, Gata5, Nkx2-5, Foxa3, Hand2, Lmcd1, Trmt9b, Trps1 -> Cardiac ventricle formation, and GATA-type transcription activator, N-terminal
Gata6, Foxa3, Lmcd1, Trmt9b, Trps1 -> Mixed, incl. PET testin, and Sebaceous gland cell differentiation
Tbx5, Mesp1, Gata5, Nkx2-5, Hand2 -> Cardiac ventricle formation
Zglp1, Ripply2, Mesp2, Tbx6, Alx1, Msgn1 -> Mixed, incl. Mesogenin/MesP, and Ripply family
Ssbp3, Nhlh1, Otp, Lhx9, Isl1, Ssbp2, Ssbp4, Lmo4, Lhx4, Alx3, Ferd3l, Lhx3, Nhlh2, Lmx1a, Ldb2, Ascl1, Isl2, Lmo1, Uncx -> Mixed, incl. Sequence-specific single-strand DNA-binding protein, and Regulation of expression of SLITs and ROBOs
Ssbp3, Lhx9, Isl1, Ssbp2, Ssbp4, Lmo4, Lhx4, Alx3, Ferd3l, Lhx3, Ldb2, Isl2, Lmo1 -> Sequence-specific single-strand DNA-binding protein, and Regulation of expression of SLITs and ROBOs
Isl1, Ssbp2, Ssbp4, Lmo4, Lhx4, Lhx3, Isl2 -> Mixed, incl. Single-stranded DNA binding protein, SSDP, and Medial motor column neuron differentiation
Rnd3, Rock1, ENSMAUP00000013077, Rock2, Ppp1r12b -> Rho-dependent protein serine/threonine kinase activity, and cGMP-dependent protein kinase interacting domain
Myf5, Id1, Pax7, Id4, ENSMAUP00000002507, Mef2b, Id2, Myod1, Mef2a, Mef2c, Tcf4, Tcf3, Mef2d, Myf6, Myog, Id3, Tcf15 -> Mixed, incl. MADS MEF2-like, and Myogenic factor
Myf5, Pax7, Mef2b, Myod1, Mef2a, Mef2c, Tcf4, Mef2d, Myf6, Myog -> MADS MEF2-like, and Myogenic factor
Mef2b, Mef2a, Mef2c, Mef2d, Myf6 -> MADS MEF2-like
Id1, Id4, ENSMAUP00000002507, Tcf3, Id3 -> DNA-binding protein inhibitor, and Negative regulation of core promoter binding
Lhx8, Figla, Sohlh2, Trim36, Nobox, Sohlh1 -> Mixed, incl. Transcription factor-like 5/SOLH1/2, and Midline-1, COS domain
Lmo3, Cbln2, Dbx1, Gbx1, Sp8 -> Mixed, incl. Homeobox protein GBX-1/2, and Positive regulation of glucocorticoid receptor signaling pathway
Lhx2, Ebf3, Ebf1, Zfp423, Ebf2 -> Transcription factor COE, and Smoothened signaling pathway involved in regulation of cerebellar granule cell precursor cell proliferation
Barx1, Osr2, Foxf1, Foxf2, Nkx3-2 -> Mixed, incl. Right lung development, and TFIIB-class transcription factor binding
Sox3, Klf8, Nr0b1, Ctnnb1, Sox4, Sox13, Lef1, Sox6, Pou3f3, Sox1, Klf4, Wt1, Sox14, Dmrt1, Znf488, Klf2, Sox5, Pou3f2, Pou2f2, Nr5a1, Nfatc2, Sall3, Pou2af1, Foxp4, Olig2, Tcf7, Sox10, Vax2, Pou5f1, Sox17, Pou6f2, Sox8, Sall2, ENSMAUP00000014236, Gata4, Tcf7l2, Tcf7l1, Sall4, Foxp3, Foxp2, Gm4969, Pou2f3, Sox30, Sox11, Pou3f4, Sox2, Klf17, Nlk, Btbd18, Pou2f1, Sox7, Sall1, Zfpm2, Pou6f1, Bsx, Pax3, Sox9, Pou5f2, Sp5, Foxp1 -> Mixed, incl. Deactivation of the beta-catenin transactivating complex, and Found in Pit-Oct-Unc transcription factors
Sox3, Nr0b1, Ctnnb1, Sox4, Sox13, Lef1, Sox6, Pou3f3, Sox1, Klf4, Wt1, Sox14, Dmrt1, Znf488, Klf2, Sox5, Pou3f2, Pou2f2, Nr5a1, Sall3, Pou2af1, Olig2, Tcf7, Sox10, Vax2, Pou5f1, Sox17, Pou6f2, Sox8, Sall2, ENSMAUP00000014236, Gata4, Tcf7l2, Tcf7l1, Sall4, Gm4969, Pou2f3, Sox30, Sox11, Pou3f4, Sox2, Nlk, Btbd18, Pou2f1, Sox7, Sall1, Zfpm2, Pou6f1, Bsx, Pax3, Sox9, Pou5f2, Sp5 -> Deactivation of the beta-catenin transactivating complex, and Found in Pit-Oct-Unc transcription factors
Sox3, Nr0b1, Ctnnb1, Sox4, Sox13, Lef1, Sox6, Pou3f3, Sox1, Klf4, Wt1, Sox14, Dmrt1, Znf488, Klf2, Sox5, Pou3f2, Nr5a1, Sall3, Olig2, Tcf7, Sox10, Vax2, Pou5f1, Sox17, Pou6f2, Sox8, Sall2, ENSMAUP00000014236, Gata4, Tcf7l2, Tcf7l1, Sall4, Gm4969, Sox30, Sox11, Pou3f4, Sox2, Nlk, Btbd18, Sox7, Sall1, Zfpm2, Pou6f1, Bsx, Pax3, Sox9, Pou5f2 -> Deactivation of the beta-catenin transactivating complex, and POU domain
Sox3, Nr0b1, Ctnnb1, Sox4, Sox13, Lef1, Sox6, Pou3f3, Sox1, Klf4, Wt1, Sox14, Dmrt1, Klf2, Sox5, Pou3f2, Nr5a1, Sall3, Tcf7, Sox10, Pou5f1, Sox17, Sall2, ENSMAUP00000014236, Gata4, Tcf7l2, Tcf7l1, Sall4, Sox30, Sox11, Pou3f4, Sox2, Nlk, Sox7, Sall1, Zfpm2, Pax3, Sox9, Pou5f2 -> Mixed, incl. High mobility group box domain, and Found in Pit-Oct-Unc transcription factors
Sox3, Ctnnb1, Sox4, Sox13, Lef1, Sox6, Pou3f3, Sox1, Klf4, Sox14, Klf2, Sox5, Pou3f2, Sall3, Tcf7, Sox10, Pou5f1, Sox17, Sall2, ENSMAUP00000014236, Tcf7l2, Tcf7l1, Sall4, Sox11, Pou3f4, Sox2, Nlk, Sox7, Sall1, Pax3, Sox9, Pou5f2 -> High mobility group box domain, and Found in Pit-Oct-Unc transcription factors
Ctnnb1, Sox4, Sox13, Lef1, Sox6, Sox5, Tcf7, Sox17, ENSMAUP00000014236, Tcf7l2, Tcf7l1, Nlk, Sox7, Sox9 -> Mixed, incl. RUNX3 regulates WNT signaling, and Positive regulation of mesenchymal stem cell differentiation
Ctnnb1, Lef1, Tcf7, Tcf7l2, Nlk -> RUNX3 regulates WNT signaling
Sox4, Sox13, Sox6, Sox5, Sox9 -> Positive regulation of mesenchymal stem cell differentiation, and Transcription factor SOX-12/11/4
Sox3, Sox1, Klf4, Sox14, Klf2, Sall3, Pou5f1, Sall4, Pou3f4, Sox2, Sall1, Pou5f2 -> Mixed, incl. Transcription factor SOX, and Cellular response to laminar fluid shear stress
Sox3, Sall3, Sall4, Sall1, Pou5f2 -> Mixed, incl. Regulation of ectoderm development, and Transcription factor SOX
Sox1, Klf4, Klf2, Pou5f1, Sox2 -> Transcription factor SOX, and Cellular response to laminar fluid shear stress
Nr0b1, Wt1, Nr5a1, Gata4, Zfpm2 -> Negative regulation of female gonad development, and Transcription factor GATA-4/5/6
Vax2, Pou6f2, Gm4969, Btbd18, Pou6f1, Bsx -> Mixed, incl. POU domain, and Activation of meiosis
Arhgef3, Chn2, 6820408C15Rik, ENSMAUP00000001768, LOC101842741, Cdc42, Trip10, Arhgap29, Rhoq, Trio, Arhgap27, Arhgef6, Iqgap1, Iqgap3, Pak3, Pak6, Arhgap36, Git2, Pak1, Arhgap45, Scel, Pak5, Arhgap1, Arhgap15, Arhgap33, Pxn, Rhoj, Vsnl1, Itsn2, Fnbp1, Syde2, Arhgap12, Arhgef7, Git1, Nck2, Chn1, Myh13, Nck1, Rhou, Gmip, Pak4, Arhgap19, Arhgap6, Rhov, Pak2, Abr, Efcab3, Inka1, Iqgap2 -> Mixed, incl. RHOU GTPase cycle, and Rho GTPase-activating protein domain
